Organism: Flammeovirga pacifica. Proteins placed by automatic annotation (unreviewed entries).

Sub-pathway: L-histidine from 5-phospho-alpha-D-ribose 1-diphosphate
Step 1 of 9: ATP phosphoribosyltransferase (EC 2.4.2.17). Genes: hisG (NH26_05030, A0A1S1YXM9)
  1-(5-phospho-beta-D-ribosyl)-ATP + diphosphate = 5-phospho-alpha-D-ribose 1-diphosphate + ATP [RHEA:18473]
Step 3 of 9: phosphoribosyl-AMP cyclohydrolase (EC 3.5.4.19); phosphoribosyl-ATP diphosphatase (EC 3.6.1.31). Genes: NH26_02180 (A0A1S1YWI3)
  1-(5-phospho-beta-D-ribosyl)-5'-AMP + H2O = 1-(5-phospho-beta-D-ribosyl)-5-[(5-phospho-beta-D-ribosylamino)methylideneamino]imidazole-4-carboxamide [RHEA:20049]
  1-(5-phospho-beta-D-ribosyl)-ATP + H2O = 1-(5-phospho-beta-D-ribosyl)-5'-AMP + diphosphate + H(+) [RHEA:22828]
Step 4 of 9: 1-(5-phosphoribosyl)-5-[(5-phosphoribosylamino)methylideneamino]imidazole-4-carboxamide isomerase (EC 5.3.1.16). Genes: hisA (NH26_07160, A0A1S1YYY7)
  1-(5-phospho-beta-D-ribosyl)-5-[(5-phospho-beta-D-ribosylamino)methylideneamino]imidazole-4-carboxamide = 5-[(5-phospho-1-deoxy-D-ribulos-1-ylimino)methylamino]-1-(5-phospho-beta-D-ribosyl)imidazole-4-carboxamide [RHEA:15469]
Step 5 of 9: imidazole glycerol-phosphate synthase (EC 4.3.2.10). Genes: hisF (NH26_06310, A0A1S1YYA4)
  5-[(5-phospho-1-deoxy-D-ribulos-1-ylimino)methylamino]-1-(5-phospho-beta-D-ribosyl)imidazole-4-carboxamide + L-glutamine = D-erythro-1-(imidazol-4-yl)glycerol 3-phosphate + 5-amino-1-(5-phospho-beta-D-ribosyl)imidazole-4-carboxamide + L-glutamate + H(+) [RHEA:24793]
Step 5 of 9: imidazole glycerol-phosphate synthase (EC 4.3.2.10); glutaminase (EC 3.5.1.2). Genes: hisH (NH26_07155, A0A1S1Z5B5)
  5-[(5-phospho-1-deoxy-D-ribulos-1-ylimino)methylamino]-1-(5-phospho-beta-D-ribosyl)imidazole-4-carboxamide + L-glutamine = D-erythro-1-(imidazol-4-yl)glycerol 3-phosphate + 5-amino-1-(5-phospho-beta-D-ribosyl)imidazole-4-carboxamide + L-glutamate + H(+) [RHEA:24793]
  L-glutamine + H2O = L-glutamate + NH4(+) [RHEA:15889]
Step 6 of 9: imidazoleglycerol-phosphate dehydratase (EC 4.2.1.19); histidinol-phosphatase (EC 3.1.3.15). Genes: hisB (NH26_14765, A0A1S1Z2M4)
  D-erythro-1-(imidazol-4-yl)glycerol 3-phosphate = 3-(imidazol-4-yl)-2-oxopropyl phosphate + H2O [RHEA:11040]
  L-histidinol phosphate + H2O = L-histidinol + phosphate [RHEA:14465]
Step 7 of 9: histidinol-phosphate transaminase (EC 2.6.1.9). Genes: hisC (NH26_07125, A0A1S1YYQ8)
  L-histidinol phosphate + 2-oxoglutarate = 3-(imidazol-4-yl)-2-oxopropyl phosphate + L-glutamate [RHEA:23744]
Step 8 of 9: histidinol-phosphatase (EC 3.1.3.15). Genes: NH26_07225 (A0A1S1YZ58)
  L-histidinol phosphate + H2O = L-histidinol + phosphate [RHEA:14465]
Step 9 of 9: histidinol dehydrogenase (EC 1.1.1.23). Genes: hisD (NH26_05035, A0A1S1YXM6)
  L-histidinol + 2 NAD(+) + H2O = L-histidine + 2 NADH + 3 H(+) [RHEA:20641]

Pathway: L-histidine biosynthesis (amino-acid biosynthesis) in Flammeovirga pacifica.
